Alpha-ribazole biosynthesis in Pseudodesulfovibrio piezophilus C1TLV30

Class: Nucleoside biosynthesis. Proteins placed by automatic annotation (unreviewed entries).

Sub-pathway: alpha-ribazole from 5,6-dimethylbenzimidazole
Step 1 of 2: nicotinate-nucleotide--dimethylbenzimidazole phosphoribosyltransferase (EC 2.4.2.21). Genes: cobT (BN4_12799, M1WTZ3)
  5,6-dimethylbenzimidazole + nicotinate beta-D-ribonucleotide = alpha-ribazole 5'-phosphate + nicotinate + H(+) [RHEA:11196]
